Thiamine diphosphate biosynthesis in Spongiactinospora gelatinilytica

Class: Cofactor biosynthesis. Proteins placed by automatic annotation (unreviewed entries).

Sub-pathway: 4-amino-2-methyl-5-diphosphomethylpyrimidine from 5-amino-1-(5-phospho-D-ribosyl)imidazole
Step 2 of 3: hydroxymethylpyrimidine kinase (EC 2.7.1.49); phosphooxymethylpyrimidine kinase (EC 2.7.4.7). Genes: thiD (C1I98_19935, A0A2W2GQE7)
  4-amino-5-hydroxymethyl-2-methylpyrimidine + ATP = 4-amino-2-methyl-5-(phosphooxymethyl)pyrimidine + ADP + H(+) [RHEA:23096]
  4-amino-2-methyl-5-(phosphooxymethyl)pyrimidine + ATP = 4-amino-2-methyl-5-(diphosphooxymethyl)pyrimidine + ADP [RHEA:19893]

Sub-pathway: thiamine phosphate from 4-amino-2-methyl-5-diphosphomethylpyrimidine and 4-methyl-5-(2-phosphoethyl)-thiazole
Step 1 of 1: thiamine phosphate synthase (EC 2.5.1.3). Genes: thiE (C1I98_32155, A0A2W2G551)
  2-[(2R,5Z)-2-carboxy-4-methylthiazol-5(2H)-ylidene]ethyl phosphate + 4-amino-2-methyl-5-(diphosphooxymethyl)pyrimidine + 2 H(+) = thiamine phosphate + CO2 + diphosphate [RHEA:47844]
  2-(2-carboxy-4-methylthiazol-5-yl)ethyl phosphate + 4-amino-2-methyl-5-(diphosphooxymethyl)pyrimidine + 2 H(+) = thiamine phosphate + CO2 + diphosphate [RHEA:47848]
  4-methyl-5-(2-phosphooxyethyl)-thiazole + 4-amino-2-methyl-5-(diphosphooxymethyl)pyrimidine + H(+) = thiamine phosphate + diphosphate [RHEA:22328]

Sub-pathway: thiamine diphosphate from thiamine phosphate
Step 1 of 1: thiamine-phosphate kinase (EC 2.7.4.16). Genes: thiL (C1I98_05675, A0A2W2IU95)
  thiamine phosphate + ATP = thiamine diphosphate + ADP [RHEA:15913]

Not placed at a step:
Member: tRNA uracil 4-sulfurtransferase (EC 2.8.1.4). Genes: thiI (C1I98_23810, A0A2W2FNM4)
  [ThiI sulfur-carrier protein]-S-sulfanyl-L-cysteine + a uridine in tRNA + 2 reduced [2Fe-2S]-[ferredoxin] + ATP + H(+) = [ThiI sulfur-carrier protein]-L-cysteine + a 4-thiouridine in tRNA + 2 oxidized [2Fe-2S]-[ferredoxin] + AMP + diphosphate [RHEA:24176]
  [ThiS sulfur-carrier protein]-C-terminal Gly-Gly-AMP + S-sulfanyl-L-cysteinyl-[cysteine desulfurase] + AH2 = [ThiS sulfur-carrier protein]-C-terminal-Gly-aminoethanethioate + L-cysteinyl-[cysteine desulfurase] + A + AMP + 2 H(+) [RHEA:43340]
Member: phosphomethylpyrimidine synthase (EC 4.1.99.17). Genes: thiC (C1I98_29400, A0A2W2FAA7)
  5-amino-1-(5-phospho-beta-D-ribosyl)imidazole + S-adenosyl-L-methionine = 4-amino-2-methyl-5-(phosphooxymethyl)pyrimidine + CO + 5'-deoxyadenosine + formate + L-methionine + 3 H(+) [RHEA:24840]
Member: thiazole synthase (EC 2.8.1.10). Genes: thiG (C1I98_23770, A0A2W2GNT6)
  [ThiS sulfur-carrier protein]-C-terminal-Gly-aminoethanethioate + 2-iminoacetate + 1-deoxy-D-xylulose 5-phosphate = [ThiS sulfur-carrier protein]-C-terminal Gly-Gly + 2-[(2R,5Z)-2-carboxy-4-methylthiazol-5(2H)-ylidene]ethyl phosphate + 2 H2O + H(+) [RHEA:26297]
Member: aminopyrimidine aminohydrolase (EC 3.5.99.2). Genes: C1I98_07260 (A0A2W2HQX6), tenA (C1I98_06650, A0A2W2IT72)
  4-amino-5-aminomethyl-2-methylpyrimidine + H2O = 4-amino-5-hydroxymethyl-2-methylpyrimidine + NH4(+) [RHEA:31799]
  thiamine + H2O = 5-(2-hydroxyethyl)-4-methylthiazole + 4-amino-5-hydroxymethyl-2-methylpyrimidine + H(+) [RHEA:17509]
